Organism: Marinobacter algicola DG893. Proteins placed by automatic annotation (unreviewed entries).

Sub-pathway: D-glyceraldehyde 3-phosphate and glycerone phosphate from D-glucose
Step 2 of 4: glucose-6-phosphate isomerase (EC 5.3.1.9). Genes: pgi (MDG893_07415, A6EW20), pgi (MDG893_14108, A6EZN1)
  alpha-D-glucose 6-phosphate = beta-D-fructose 6-phosphate [RHEA:11816]
Step 3 of 4: diphosphate--fructose-6-phosphate 1-phosphotransferase (EC 2.7.1.90). Genes: pfp (MDG893_12308, A6F3U2)
  beta-D-fructose 6-phosphate + diphosphate = beta-D-fructose 1,6-bisphosphate + phosphate + H(+) [RHEA:13613]
Step 4 of 4: fructose-bisphosphate aldolase (EC 4.1.2.13). Genes: MDG893_08746 (A6F262), MDG893_03285 (A6F662)
  beta-D-fructose 1,6-bisphosphate = D-glyceraldehyde 3-phosphate + dihydroxyacetone phosphate [RHEA:14729]

Sub-pathway: D-glyceraldehyde 3-phosphate from glycerone phosphate
Step 1 of 1: triose-phosphate isomerase (EC 5.3.1.1). Genes: tpiA (MDG893_04102, A6EYK7), tpiA (MDG893_05219, A6F5H4)
  D-glyceraldehyde 3-phosphate = dihydroxyacetone phosphate [RHEA:18585]

Sub-pathway: pyruvate from D-glyceraldehyde 3-phosphate
Step 2 of 5: phosphoglycerate kinase (EC 2.7.2.3). Genes: pgk (MDG893_03290, A6F5W8)
  (2R)-3-phosphoglycerate + ATP = (2R)-3-phospho-glyceroyl phosphate + ADP [RHEA:14801]
Step 3 of 5: phosphoglycerate mutase (2,3-diphosphoglycerate-dependent) (EC 5.4.2.11); phosphoglycerate mutase (2,3-diphosphoglycerate-independent) (EC 5.4.2.12). Genes: gpmI (MDG893_03695, A6EZE7)
  (2R)-2-phosphoglycerate = (2R)-3-phosphoglycerate [RHEA:15901]
Step 4 of 5: phosphopyruvate hydratase (EC 4.2.1.11). Genes: eno (MDG893_09386, A6F5D4), eno (MDG893_05214, A6F5H3)
  (2R)-2-phosphoglycerate = phosphoenolpyruvate + H2O [RHEA:10164]
Step 5 of 5: pyruvate kinase (EC 2.7.1.40). Genes: MDG893_00040 (A6F603)
  pyruvate + ATP = phosphoenolpyruvate + ADP + H(+) [RHEA:18157]

Pathway: glycolysis (carbohydrate degradation) in Marinobacter algicola DG893.
